Glycolysis in Hymenobacter sedentarius

Class: Carbohydrate degradation. Proteins placed by automatic annotation (unreviewed entries).

Sub-pathway: D-glyceraldehyde 3-phosphate and glycerone phosphate from D-glucose
Step 2 of 4: glucose-6-phosphate isomerase (EC 5.3.1.9). Genes: tal (AUC43_05545, A0A0U4C0S7)
  alpha-D-glucose 6-phosphate = beta-D-fructose 6-phosphate [RHEA:11816]
Step 3 of 4: 6-phosphofructokinase (EC 2.7.1.11). Genes: pfkA (AUC43_18760, A0A0U4AFE1)
  beta-D-fructose 6-phosphate + ATP = beta-D-fructose 1,6-bisphosphate + ADP + H(+) [RHEA:16109]
Step 4 of 4: fructose-bisphosphate aldolase (EC 4.1.2.13). Genes: AUC43_08885 (A0A0U4CP95)
  beta-D-fructose 1,6-bisphosphate = D-glyceraldehyde 3-phosphate + dihydroxyacetone phosphate [RHEA:14729]

Sub-pathway: D-glyceraldehyde 3-phosphate from glycerone phosphate
Step 1 of 1: triose-phosphate isomerase (EC 5.3.1.1). Genes: tpiA (AUC43_02010, A0A0U4BJV2)
  D-glyceraldehyde 3-phosphate = dihydroxyacetone phosphate [RHEA:18585]

Sub-pathway: pyruvate from D-glyceraldehyde 3-phosphate
Step 2 of 5: phosphoglycerate kinase (EC 2.7.2.3). Genes: pgk (AUC43_17475, A0A0U4BTF7)
  (2R)-3-phosphoglycerate + ATP = (2R)-3-phospho-glyceroyl phosphate + ADP [RHEA:14801]
Step 3 of 5: phosphoglycerate mutase (2,3-diphosphoglycerate-dependent) (EC 5.4.2.11); phosphoglycerate mutase (2,3-diphosphoglycerate-independent) (EC 5.4.2.12). Genes: gpmA (AUC43_00480, A0A0U3JSR7), gpmI (AUC43_03445, A0A0U4BLG3)
  (2R)-2-phosphoglycerate = (2R)-3-phosphoglycerate [RHEA:15901]
Step 4 of 5: phosphopyruvate hydratase (EC 4.2.1.11). Genes: eno (AUC43_08110, A0A0U4BXU1)
  (2R)-2-phosphoglycerate = phosphoenolpyruvate + H2O [RHEA:10164]
Step 5 of 5: pyruvate kinase (EC 2.7.1.40). Genes: AUC43_00205 (A0A0U3JSM1)
  pyruvate + ATP = phosphoenolpyruvate + ADP + H(+) [RHEA:18157]
